Tetrahydrofolate interconversion in Echinostoma caproni

Class: One-carbon metabolism. Proteins placed by automatic annotation (unreviewed entries).

Other members. Genes: ECPE_LOCUS10118 (A0A183AT33), ECPE_LOCUS9685 (A0A3P8H4Q1), ECPE_LOCUS13046 (A0A3P8I319), ECPE_LOCUS15062 (A0A3P8IF11)
